Purine nucleoside salvage in Sanguibacter antarcticus

Class: Purine metabolism. Proteins placed by automatic annotation (unreviewed entries).

Member: purine-nucleoside phosphorylase (EC 2.4.2.1). Genes: ATL42_2193 (A0A2A9E5F7)
  a purine D-ribonucleoside + phosphate = a purine nucleobase + alpha-D-ribose 1-phosphate [RHEA:19805]
Member: purine-nucleoside phosphorylase (EC 2.4.2.1). Genes: ATL42_1602 (A0A2A9E5S8)
  a purine 2'-deoxy-D-ribonucleoside + phosphate = a purine nucleobase + 2-deoxy-alpha-D-ribose 1-phosphate [RHEA:36431]
